Urea degradation in Ophiostoma piceae UAMH 11346

Class: Nitrogen metabolism. Proteins placed by automatic annotation (unreviewed entries).

Sub-pathway: CO(2) and NH(3) from urea (urease route)
Step 1 of 1: urease (EC 3.5.1.5). Genes: F503_04229 (S3C769)
  urea + 2 H2O + H(+) = hydrogencarbonate + 2 NH4(+) [RHEA:20557]
